Organism: Homo sapiens
Evidence: text mining, prediction, high-throughput screens or automatic expansion of pathway diagrams; not curated as such by hand

Text-mined or predicted regulation:
Transcription factors without a cited paper, each regulates transcription of [this gene product]: BHLHE22, REST [ReMap, DoRothEA confidence D]; CEBPA [JASPAR, PAZAR, DoRothEA confidence C]; CTCF, EGR1, ESR1, FOS, FOXA1, GATA3, HNF4A, STAT1 [PAZAR, DoRothEA confidence D]; MITF [PAZAR, ReMap, DoRothEA confidence B]

Target: TRPM8
Identifier: Q7Z2W7
Protein name: Transient receptor potential cation channel subfamily M member 8